Organism: Alloyangia pacifica. Proteins placed by automatic annotation (unreviewed entries).

Sub-pathway: UDP from UMP (UMPK route)
Step 1 of 1: UMP kinase (EC 2.7.4.22). Genes: pyrH (SAMN04488050_101323, A0A1I6P5M3)
  UMP + ATP = UDP + ADP [RHEA:24400]

Sub-pathway: CTP from UDP
Step 2 of 2: CTP synthase (glutamine hydrolyzing) (EC 6.3.4.2). Genes: pyrG (SAMN04488050_104368, A0A1I6SGI9)
  UTP + L-glutamine + ATP + H2O = CTP + L-glutamate + ADP + phosphate + 2 H(+) [RHEA:26426]
  UTP + NH4(+) + ATP = CTP + ADP + phosphate + 2 H(+) [RHEA:16597]
  L-glutamine + H2O = L-glutamate + NH4(+) [RHEA:15889]

Pathway: CTP biosynthesis via de novo pathway (pyrimidine metabolism) in Alloyangia pacifica.
